Tryptophan metabolism - Kitasatospora albolonga
KEGG pathway kab00380
Organism: Kitasatospora albolonga (Prokaryotes > Bacteria > Actinomycetota > Kitasatospora)
Derived from the reference map by orthology, which does not show that the pathway is active here.
Class: Metabolism > Amino acid metabolism

[Reactions]
- L-Tryptophan => L-Formylkynurenine. L-Tryptophan + Oxygen <=> L-Formylkynurenine (R00678, EC 1.13.11.11). Catalysed by tryptophan 2,3-dioxygenase: B7C62_15500.
- 3-Hydroxy-L-kynurenine => 3-Hydroxyanthranilate. 3-Hydroxy-L-kynurenine + H2O <=> 3-Hydroxyanthranilate + L-Alanine (R02668, EC 3.7.1.3). Catalysed by kynureninase: B7C62_15495.
- 3-Hydroxyanthranilate => Cinnavalininate. 2 3-Hydroxyanthranilate + 4 Oxygen <=> Cinnavalininate + 2 Superoxide + 2 Hydrogen peroxide + 2 H+ (R02670, EC 1.11.1.21, 1.11.1.6). Catalysed by catalase: B7C62_24865, B7C62_27005, B7C62_30545; catalase-peroxidase: B7C62_02555.
- Indole-3-acetaldehyde => Indole-3-acetate. Indole-3-acetaldehyde + NAD+ + H2O <=> Indole-3-acetate + NADH + H+ (R02678, EC 1.2.1.3). Catalysed by aldehyde dehydrogenase (NAD+): B7C62_03855, B7C62_05290, B7C62_08470, B7C62_09910, B7C62_14640, B7C62_23155.
- (Indol-3-yl)acetamide => Indole-3-acetate. (Indol-3-yl)acetamide + H2O <=> Indole-3-acetate + Ammonia (R03096, EC 3.5.1.4). Catalysed by amidase: B7C62_30970, B7C62_31300.
- L-Formylkynurenine => Formylanthranilate. L-Formylkynurenine + H2O <=> Formylanthranilate + L-Alanine (R03936, EC 3.7.1.3). Catalysed by kynureninase: B7C62_15495.
- L-Kynurenine => Anthranilate. L-Kynurenine + H2O <=> Anthranilate + L-Alanine (R00987, EC 3.7.1.3). Catalysed by kynureninase: B7C62_15495.
- 3-Hydroxykynurenamine => 4,8-Dihydroxyquinoline. 3-Hydroxykynurenamine + Oxygen <=> 4,8-Dihydroxyquinoline + Ammonia + Hydrogen peroxide (R04907, EC 1.4.3.4). Catalysed by monoamine oxidase: B7C62_09915.
- 2-Oxoadipate => Glutaryl-CoA. 2-Oxoadipate + CoA + NAD+ <=> Glutaryl-CoA + CO2 + NADH + H+ (R01933, EC 1.2.1.-). Catalysed by dihydrolipoyl dehydrogenase: B7C62_07665, B7C62_30035.
- Glutaryl-CoA => Crotonoyl-CoA. Glutaryl-CoA + Electron-transferring flavoprotein <=> Crotonoyl-CoA + Reduced electron-transferring flavoprotein + CO2 (R02488, EC 1.3.8.6). Catalysed by glutaryl-CoA dehydrogenase: B7C62_05500, B7C62_34595.
- Crotonoyl-CoA => (S)-3-Hydroxybutanoyl-CoA. (S)-3-Hydroxybutanoyl-CoA <=> Crotonoyl-CoA + H2O (R03026, EC 4.2.1.17). Catalysed by enoyl-CoA hydratase: B7C62_26215, B7C62_31355; 3-hydroxyacyl-CoA dehydrogenase / enoyl-CoA hydratase / 3-hydroxybutyryl-CoA epimerase: B7C62_32545.
- (S)-3-Hydroxybutanoyl-CoA => Acetoacetyl-CoA. (S)-3-Hydroxybutanoyl-CoA + NAD+ <=> Acetoacetyl-CoA + NADH + H+ (R01975, EC 1.1.1.35). Catalysed by 3-hydroxyacyl-CoA dehydrogenase / enoyl-CoA hydratase / 3-hydroxybutyryl-CoA epimerase: B7C62_32545.
- Acetoacetyl-CoA => Acetyl-CoA. 2 Acetyl-CoA <=> CoA + Acetoacetyl-CoA (R00238, EC 2.3.1.9). Catalysed by acetyl-CoA C-acetyltransferase: B7C62_00520, B7C62_12280, B7C62_25915, B7C62_30245, B7C62_32540.
- 5-Hydroxykynurenamine => 4,6-Dihydroxyquinoline. 5-Hydroxykynurenamine + H2O + Oxygen <=> 4,6-Dihydroxyquinoline + Ammonia + Hydrogen peroxide + H2O (R04908, EC 1.4.3.4). Catalysed by monoamine oxidase: B7C62_09915.
- Serotonin => 5-Hydroxyindoleacetaldehyde. Serotonin + H2O + Oxygen <=> 5-Hydroxyindoleacetaldehyde + Ammonia + Hydrogen peroxide (R02908, EC 1.4.3.4). Catalysed by monoamine oxidase: B7C62_09915.
- 5-Hydroxyindoleacetaldehyde => 5-Hydroxyindoleacetate. 5-Hydroxyindoleacetaldehyde + NAD+ + H2O <=> 5-Hydroxyindoleacetate + H+ + NADH (R04903, EC 1.2.1.3). Catalysed by aldehyde dehydrogenase (NAD+): B7C62_03855, B7C62_05290, B7C62_08470, B7C62_09910, B7C62_14640, B7C62_23155.
- Tryptamine => Indole-3-acetaldehyde. Tryptamine + H2O + Oxygen <=> Indole-3-acetaldehyde + Ammonia + Hydrogen peroxide (R02173, EC 1.4.3.4). Catalysed by monoamine oxidase: B7C62_09915.

[Compounds on the reference map, across all species]
Acetyl-CoA; L-Tryptophan; Anthranilate; 2-Oxoadipate; L-Kynurenine; Indolepyruvate; Acetoacetyl-CoA; Tryptamine; Indole; Glutaryl-CoA; 3-Hydroxyanthranilate; Indole-3-acetaldehyde; 5-Hydroxy-L-tryptophan; Serotonin; Crotonoyl-CoA; Indole-3-acetate; Indole-3-ethanol; N-Acetylserotonin; 7,8-Dihydroxykynurenate; (S)-3-Hydroxybutanoyl-CoA; 7,8-Dihydro-7,8-dihydroxykynurenate; 4-(2-Aminophenyl)-2,4-dioxobutanoate; Melatonin; 4-Hydroxy-2-quinolinecarboxylic acid; 2-Aminophenol; 2-Aminophenoxazin-3-one; N-Acetylisatin; 2-Aminomuconate; N-Acetylindoxyl; Xanthurenic acid; (Indol-3-yl)acetamide; L-Formylkynurenine; 2,3-Dihydroxyindole; Indole-3-acetaldehyde oxime; 3-Indoleacetonitrile; 3-Hydroxy-L-kynurenine; (Indol-3-yl)glycolaldehyde; gamma-Oxalocrotonate; 2-Formylaminobenzaldehyde; Quinolinate; 2-Aminomuconate semialdehyde; 2-Amino-3-carboxymuconate semialdehyde; 5-Hydroxyindoleacetaldehyde; 5-Hydroxyindoleacetate; 3-Hydroxykynurenamine; 4,8-Dihydroxyquinoline; 5-Hydroxykynurenamine; 4,6-Dihydroxyquinoline; Cinnavalininate; 5-(3'-Carboxy-3'-oxopropenyl)-4,6-dihydroxypicolinate; Formyl-N-acetyl-5-methoxykynurenamine; 6-Hydroxymelatonin; 3-Methylindolepyruvate; 4-(2-Amino-3-hydroxyphenyl)-2,4-dioxobutanoate; 5-Hydroxyindolepyruvate; Formyl-5-hydroxykynurenamine; 5-Hydroxy-N-formylkynurenine; 5-Hydroxykynurenine; 4-(2-Amino-5-hydroxyphenyl)-2,4-dioxobutanoate; Formylanthranilate; 5-(2'-Formylethyl)-4,6-dihydroxypicolinate; 5-(2'-Carboxyethyl)-4,6-dihydroxypicolinate; 5-(3'-Carboxy-3'-oxopropyl)-4,6-dihydroxypicolinate; Indoxyl; 5-Methoxytryptamine; 5-Methoxyindoleacetate; 6-Hydroxykynurenate; 8-Methoxykynurenate; 3-Methoxyanthranilate; 5-Hydroxyindoleacetylglycine; 3-Methyldioxyindole; 2-Formaminobenzoylacetate; Glucobrassicin; N-Methylserotonin; N-Methyltryptamine; Skatole; Picolinic acid; Indolylmethylthiohydroximate; Indolylmethyl-desulfoglucosinolate; S-(Indolylmethylthiohydroximoyl)-L-cysteine; N-Hydroxyl-tryptamine; (R)-(Indol-3-yl)lactate; 2-Oxoindole-3-acetate; Didemethylasterriquinone D

[Related pathways]
- Glycolysis / Gluconeogenesis; Benzoate degradation; Phenylalanine, tyrosine and tryptophan biosynthesis; Aminobenzoate degradation; Nicotinate and nicotinamide metabolism
